Galactose metabolism in Alkalispirochaeta odontotermitis JC202
Subsystem of EMBL GEMs Alkalispirochaeta odontotermitis JC202, a genome-scale metabolic model of Alkalispirochaeta odontotermitis JC202. It holds 3 reactions.
The model file names no subsystems; reactions are grouped by the subsystem or pathway that their identifiers have in BiGG, VMH, KEGG or MetaCyc, so a group may be only a fragment of its pathway.

- Alpha-D-Galactose 1-phosphate + H+ + UTP <-> Diphosphate + UDPgalactose in the cytosol. Galactose 1 phosphate uridylyltransferase (EC 2.7.7.64), no gene assigned.
- H2O + Tryptophanyl-beta-D-glucuronide -> D-Glucuronate + H+ + L-Tryptophan in the cytosol. Beta-glucuronidase (tryptophanyl), no gene assigned.
- L-Tryptophan + UDP-D-glucuronate <-> UDP + Tryptophanyl-beta-D-glucuronide in the cytosol. Glucuronosyltransferase (tryptophanyl), no gene assigned.